Protein translocation > nucleus > nucleocytoplasmic transport > nuclear pore complex (NPC) > central subcomplex > nucleoporin (NUP35)
Tarenaya hassleriana, MapMan bin assignment (PLAZA 5.0)

Identifier: 23.5.1.1.6.5
Parent bin: Protein translocation > nucleus > nucleocytoplasmic transport > nuclear pore complex (NPC) > central subcomplex

Genes assigned to this bin (1):
- THA.LOC104817965
